Polypeptide chain elongation in Rhodosalinus halophilus

Class: Protein biosynthesis. Proteins placed by automatic annotation (unreviewed entries).

Other members. Genes: efp (DRV85_00165, A0A365UD64)
